Cell cycle organisation > DNA replication > preinitiation > chromatin stabilizing factor (TSK)
Daucus carota, MapMan bin assignment (PLAZA 5.0)

Identifier: 13.2.1.7
Parent bin: Cell cycle organisation > DNA replication > preinitiation

Genes assigned to this bin (1):
- DCAR_001349
